Nicotinate and nicotinamide metabolism in Burkholderia multivorans (strain ATCC 17616 / 249)
Subsystem of Path2Models BMID000000142843, a genome-scale metabolic model of Burkholderia multivorans (strain ATCC 17616 / 249). It holds 23 reactions and 39 genes.
The model assigns no subsystems; reactions are grouped by the KEGG pathway of their KEGG reaction, so a group may be only a fragment of its pathway. Arrows are two-way because the pipeline did not curate directions.

- fumarate(2-) <-> maleate(2-) in the intracellular. Maleate cis-trans-isomerase (EC 5.2.1.1), encoded by BMULJ_03962 or MetaCyc_GIYO_3959_MONOMER. KEGG R01087.
- H(+) + H(+) + Iminoaspartate + NADPH <-> L-aspartate(1-) + NADP(+) in the intracellular. L-aspartate:NADP+ oxidoreductase (deaminating) (EC 1.4.1.21), encoded by BMULJ_04511 or BMULJ_02469. KEGG R07407.
- H(+) + H(+) + NADH(2-) + Iminoaspartate <-> L-aspartate(1-) + NAD(+) in the intracellular. L-aspartate:NAD+ oxidoreductase (deaminating) (EC 1.4.1.21), encoded by BMULJ_04511 or BMULJ_02469. KEGG R07410.
- H(+) + hydrogen peroxide + Iminoaspartate <-> dioxygen + L-aspartate(1-) in the intracellular. L-aspartate:oxygen oxidoreductase (EC 1.4.3.16), encoded by BMULJ_02469 or BMULJ_04511 or MetaCyc_GIYO_2467_MONOMER. KEGG R00481.
- 2 H(+) + NADH(2-) + dioxygen + 6-hydroxynicotinate <-> CO(2) + H2O + NAD(+) + pyridine-2,5-diol in the intracellular. 6-hydroxynicotinate,NADH:oxygen oxidoreductase (3-hydroxylating, decarboxylating) (EC 1.14.13.114), encoded by BMULJ_03963. KEGG R08764.
- 2 H(+) + 5-phosphoribosyl diphosphate + quinolinate(2-) <-> diphosphate(3-) + CO(2) + nicotinate beta-D-ribonucleotide in the intracellular. Nicotinate-nucleotide:pyrophosphate phosphoribosyltransferase (carboxylating) (EC 2.4.2.19), encoded by BMULJ_02470 or BMULJ_03709 or MetaCyc_GIYO_3707_MONOMER or MetaCyc_GIYO_2468_MONOMER. KEGG R03348.
- nicotinate beta-D-ribonucleotide + H2O <-> beta-D-ribosylnicotinate + phosphate in the intracellular. Nicotinate D-ribonucleotide phosphohydrolase (EC 3.1.3.5), encoded by BMULJ_01793 or BMULJ_03287. KEGG R03346.
- H(+) + nicotinate beta-D-ribonucleotide + ATP <-> diphosphate(3-) + deamido-NAD(2-) in the intracellular. ATP:nicotinamide-nucleotide adenylyltransferase (EC 2.7.7.1, 2.7.7.18), encoded by BMULJ_02283 or MetaCyc_GIYO_2281_MONOMER. KEGG R03005.
- H2O + ATP + deamido-NAD(2-) + L-glutamine zwitterion <-> H(+) + diphosphate(3-) + AMP + NAD(+) + L-glutamate in the intracellular. Deamido-NAD+:L-glutamine amido-ligase (AMP-forming) (EC 6.3.1.5, 6.3.5.1), encoded by BMULJ_02380 or BMULJ_05073 or MetaCyc_GIYO_5070_MONOMER or MetaCyc_GIYO_2378_MONOMER. KEGG R00257.
- H(+) + diphosphate(3-) + AMP + NAD(+) <-> NH4(+) + ATP + deamido-NAD(2-) in the intracellular. deamido-NAD+:ammonia ligase (AMP-forming) (EC 6.3.1.5, 6.3.5.1), encoded by BMULJ_05073 or BMULJ_02380 or MetaCyc_GIYO_5070_MONOMER. KEGG R00189.
- H2O + nicotinamide <-> NH4(+) + nicotinate in the intracellular. Nicotinamide amidohydrolase (EC 3.5.1.19), encoded by BMULJ_01874 or MetaCyc_GIYO_3762_MONOMER or MetaCyc_GIYO_868_MONOMER or MetaCyc_GIYO_1273_MONOMER or MetaCyc_GIYO_1872_MONOMER. KEGG R01268.
- H(+) + nicotinate + 5-phosphoribosyl diphosphate <-> diphosphate(3-) + nicotinate beta-D-ribonucleotide in the intracellular. Nicotinate D-ribonucleotide:diphosphate phosphoribosyltransferase (EC 2.4.2.11), encoded by BMULJ_01038 or BMULJ_05598 or MetaCyc_GIYO_1038_MONOMER or MetaCyc_GIYO_5594_MONOMER. KEGG R01724.
- H2O + beta-nicotinamide D-ribonucleotide <-> NH4(+) + nicotinate beta-D-ribonucleotide in the intracellular. Nicotinamide-D-ribonucleotide amidohydrolase (EC 3.5.1.42), no gene assigned. KEGG R02322.
- H(+) + ATP + beta-nicotinamide D-ribonucleotide <-> diphosphate(3-) + NAD(+) in the intracellular. ATP:nicotinamide-nucleotide adenylyltransferase (EC 2.7.7.1, 2.7.7.18), encoded by BMULJ_02283. KEGG R00137.
- H(+) + NADP(+) + ADP <-> ATP + NAD(+) in the intracellular. ATP:NAD+ 2'-phosphotransferase (EC 2.7.1.23), encoded by BMULJ_00598 or BMULJ_00554 or BMULJ_00555 or BMULJ_00556 or MetaCyc_GIYO_1809_MONOMER or MetaCyc_GIYO_598_MONOMER. KEGG R00104.
- NADPH + NAD(+) <-> NADH(2-) + NADP(+) in the intracellular. NADPH:NAD+ oxidoreductase (EC 1.6.1.1, 1.6.1.2), encoded by BMULJ_00554 or BMULJ_00555 or BMULJ_00556 or BMULJ_00598 or MetaCyc_GIYO_554_MONOMER or MetaCyc_GIYO_555_MONOMER or MetaCyc_GIYO_556_MONOMER. KEGG R00112.
- H2O + NADP(+) <-> NAD(+) + phosphate in the intracellular. NADP+ 2'-phosphohydrolase (EC 3.1.3.-), no gene assigned. KEGG R00118.
- H2O + NAD(+) <-> H(+) + nicotinamide + ADP-D-ribose in the intracellular. NAD nucleosidase, mitochondrial (EC 3.2.2.5, 3.2.2.6, 3.5.1.-), no gene assigned. KEGG R00102.
- H2O + beta-nicotinamide D-ribonucleotide <-> H(+) + nicotinamide + D-ribose 5-phosphate in the intracellular. Nicotinamide D-ribonucleotide phosphoribohydrolase (EC 3.2.2.14), no gene assigned. KEGG R01270.
- H2O + NAD(+) <-> 2 H(+) + AMP + beta-nicotinamide D-ribonucleotide in the intracellular. NAD+ phosphohydrolase (EC 3.6.1.22, 3.6.1.9, 6.5.1.2), no gene assigned. KEGG R00103.
- H2O + beta-nicotinamide D-ribonucleotide <-> beta-nicotinamide D-riboside + phosphate in the intracellular. Nicotinamide ribonucleotide phosphohydrolase (EC 3.1.3.5), encoded by BMULJ_01793 or BMULJ_03287. KEGG R02323.
- Iminoaspartate + glycerone phosphate <-> 2 H2O + quinolinate(2-) + phosphate in the intracellular. glycerone phosphate:iminosuccinate alkyltransferase (cyclizing) (EC 2.5.1.72), encoded by BMULJ_02471 or MetaCyc_GIYO_2469_MONOMER. KEGG R04292.
- H2O + N-formylmaleamate <-> H(+) + formate + maleamate in the intracellular. N-formylmaleamic acid amidohydrolase (EC 3.5.1.106), encoded by BMULJ_03961. KEGG R09126.

Genes: BMULJ_03962, MetaCyc_GIYO_3959_MONOMER, BMULJ_04511, BMULJ_02469, MetaCyc_GIYO_2467_MONOMER, BMULJ_02471, MetaCyc_GIYO_2469_MONOMER, BMULJ_02470, BMULJ_03709, MetaCyc_GIYO_3707_MONOMER, MetaCyc_GIYO_2468_MONOMER, BMULJ_03963, BMULJ_01793, BMULJ_03287, BMULJ_02283, MetaCyc_GIYO_2281_MONOMER, BMULJ_02380, BMULJ_05073, MetaCyc_GIYO_5070_MONOMER, MetaCyc_GIYO_2378_MONOMER, BMULJ_01038, BMULJ_05598, MetaCyc_GIYO_1038_MONOMER, MetaCyc_GIYO_5594_MONOMER, BMULJ_01874, MetaCyc_GIYO_3762_MONOMER, MetaCyc_GIYO_868_MONOMER, MetaCyc_GIYO_1273_MONOMER, MetaCyc_GIYO_1872_MONOMER, BMULJ_00598, BMULJ_00554, BMULJ_00555, BMULJ_00556, MetaCyc_GIYO_1809_MONOMER, MetaCyc_GIYO_598_MONOMER, MetaCyc_GIYO_554_MONOMER, MetaCyc_GIYO_555_MONOMER, MetaCyc_GIYO_556_MONOMER, BMULJ_03961